Organism: Musa acuminata
Source: MapMan bin assignment (PLAZA 5.0)

Genes assigned to this bin (1):
- Ma10_g05580

MapMan bin: Cell cycle organisation > mitosis and meiosis > chromosome segregation > kinetochore proteins > NDC80 outer kinetochore complex > component SPC25
Identifier: 13.3.2.3.2.3
Parent bin: Cell cycle organisation > mitosis and meiosis > chromosome segregation > kinetochore proteins > NDC80 outer kinetochore complex
